A KEGG organism pathway
Organism: Eubacterium siraeum V10Sc8a (Prokaryotes > Bacteria > Clostridia > unclassified Oscillospiraceae)
Genes are placed on KEGG's reference pathway by orthology. The organism may not use every step.

[Genes]
  ES1_03960: N-acetylmuramoyl-L-alanine amidase [K01448; EC 3.5.1.28]
  ES1_16340: N-acetylmuramoyl-L-alanine amidase [K01448; EC 3.5.1.28]
  ES1_07640: Trypsin-like serine proteases, typically periplasmic, contain C-terminal PDZ domain [K04771; EC 3.4.21.107]
  ES1_19210: Peptidyl-prolyl cis-trans isomerase (rotamase)-cyclophilin family [K03767; EC 5.2.1.8]

Name of this pathway: Cationic antimicrobial peptide (CAMP) resistance - Eubacterium siraeum V10Sc8a
KEGG pathway esr01503
Class: Human Diseases > Drug resistance: antimicrobial
